Organism: Lachancea thermotolerans CBS 6340. Proteins placed by automatic annotation (unreviewed entries).

Sub-pathway: 5-aminolevulinate from glycine
Step 1 of 1: 5-aminolevulinate synthase (EC 2.3.1.37). Genes: KLTH0E10538g (C5DI86)
  succinyl-CoA + glycine + H(+) = 5-aminolevulinate + CO2 + CoA [RHEA:12921]

Sub-pathway: coproporphyrinogen-III from 5-aminolevulinate
Step 1 of 4: porphobilinogen synthase (EC 4.2.1.24). Genes: KLTH0D04026g (C5DGB8)
  2 5-aminolevulinate = porphobilinogen + 2 H2O + H(+) [RHEA:24064]
Step 4 of 4: uroporphyrinogen decarboxylase (EC 4.1.1.37). Genes: KLTH0C04994g (C5DDZ3)
  uroporphyrinogen III + 4 H(+) = coproporphyrinogen III + 4 CO2 [RHEA:19865]
  uroporphyrinogen I + 4 H(+) = coproporphyrinogen I + 4 CO2 [RHEA:31239]

Sub-pathway: protoporphyrin-IX from protoporphyrinogen-IX
Step 1 of 1: protoporphyrinogen oxidase (EC 1.3.3.4). Genes: KLTH0F13794g (C5DJ61)
  protoporphyrinogen IX + 3 O2 = protoporphyrin IX + 3 H2O2 [RHEA:25576]

Not placed at a step:
Other members. Genes: KLTH0C07194g (C5DE89), KLTH0D12606g (C5DF66), KLTH0E10604g (C5DI89)

Pathway: protoporphyrin-IX biosynthesis (porphyrin-containing compound metabolism) in Lachancea thermotolerans CBS 6340.
